Lysine biosynthesis in Rhodococcus sp. Leaf225
Subsystem of Rhodococcus_sp__Leaf225_SEED_model (roschlec/phdproject), a genome-scale metabolic model of Rhodococcus sp. Leaf225. It holds 10 reactions and 10 genes.
The model file names no subsystems; reactions are grouped by the subsystem or pathway that their identifiers have in BiGG, VMH, KEGG or MetaCyc, so a group may be only a fragment of its pathway.

1. rxn03012, EC 3.5.99.-
   L-2-Amino-6-oxopimelate → H2O + H+ + tetrahydrodipicolinate  (cytosol_0)
   Genes: unknown gene

2. Acetyl-CoA:L-2,3,4,5-tetrahydrodipicolinate N2-acetyltransferase, EC 2.3.1.89
   H2O + Acetyl-CoA + tetrahydrodipicolinate ⇌ CoA + L-2-Acetamido-6-oxopimelate  (cytosol_0)
   Genes: fig|1736300.4.peg.1327

3. N6 L 1 3 Dicarboxypropyl L lysine NAD plus oxidoreductase L lysine forming, EC 1.5.1.7
   H2O + NAD + Saccharopine ⇌ NADH + 2-Oxoglutarate + L-Lysine + H+  (cytosol_0)
   Genes: fig|1736300.4.peg.2476

4. N Succinyl L 2 6 diaminoheptanedioate 2 oxoglutarate amino transferase, EC 2.6.1.17
   2-Oxoglutarate + N-Succinyl-L-2,6-diaminopimelate ⇌ L-Glutamate + N-Succinyl-L-2-amino-6-oxopimelate  (cytosol_0)
   Genes: fig|1736300.4.peg.671

5. Succinyl CoA 2 3 4 5 tetrahydropyridine 2 6 dicarboxylate N succinyltransferase, EC 2.3.1.117
   CoA + N-Succinyl-L-2-amino-6-oxopimelate → H2O + Succinyl-CoA + tetrahydrodipicolinate  (cytosol_0)
   Genes: fig|1736300.4.peg.683 or fig|1736300.4.peg.683

6. N-Succinyl-LL-2,6-diaminoheptanedioate amidohydrolase, EC 3.5.1.18
   H2O + N-Succinyl-L-2,6-diaminopimelate ⇌ Succinate + LL-2,6-Diaminopimelate  (cytosol_0)
   Genes: fig|1736300.4.peg.684

7. LL-2,6-Diaminoheptanedioate 2-epimerase, EC 5.1.1.7
   LL-2,6-Diaminopimelate ⇌ meso-2,6-Diaminopimelate  (cytosol_0)
   Genes: fig|1736300.4.peg.2429

8. UDP N acetylmuramoyl L alanyl D glutamate L meso 2 6 diaminoheptanedioate gamma ligase ADP forming, EC 6.3.2.13
   ATP + meso-2,6-Diaminopimelate + UDP-N-acetylmuramoyl-L-alanyl-D-glutamate → ADP + Phosphate + H+ + UDP-N-acetylmuramoyl-L-alanyl-D-gamma-glutamyl-meso-2-6-diaminopimelate  (cytosol_0)
   Genes: fig|1736300.4.peg.1684 or fig|1736300.4.peg.3379

9. UDP N acetylmuramoyl L alanyl D glutamyl meso 2 6 diaminoheptanedioate D alanyl D alanine ligaseADP forming, EC 6.3.2.10, 6.3.2.15
   ATP + Ala-Ala + UDP-N-acetylmuramoyl-L-alanyl-D-gamma-glutamyl-meso-2-6-diaminopimelate → ADP + Phosphate + H+ + UDP-N-acetylmuramoyl-L-alanyl-D-glutamyl-6-carboxy-L-lysyl-D-alanyl- D-alanine  (cytosol_0)
   Genes: fig|1736300.4.peg.3380

10. meso 2 6 diaminoheptanedioate carboxy lyase L lysine forming, EC 4.1.1.20
   H+ + meso-2,6-Diaminopimelate → CO2 + L-Lysine  (cytosol_0)
   Genes: fig|1736300.4.peg.2708